Organism: Microbacterium bovistercoris. Proteins placed by automatic annotation (unreviewed entries).

Sub-pathway: glycine from L-threonine
Step 2 of 2: glycine C-acetyltransferase (EC 2.3.1.29). Genes: kbl (DY023_14000, A0A371NQV8)
  glycine + acetyl-CoA = (2S)-2-amino-3-oxobutanoate + CoA [RHEA:20736]

Pathway: L-threonine degradation via oxydo-reductase pathway (amino-acid degradation) in Microbacterium bovistercoris.
